Fatty acid beta-oxidation in Yoonia vestfoldensis SKA53

Class: Lipid metabolism. Proteins placed by automatic annotation (unreviewed entries).

Member: 3-hydroxyacyl-CoA dehydrogenase (EC 1.1.1.35). Genes: SKA53_09339 (A3V129)
  a (3S)-3-hydroxyacyl-CoA + NAD(+) = a 3-oxoacyl-CoA + NADH + H(+) [RHEA:22432]
